L-methionine degradation I (to L-homocysteine)

Organism: Dianthus caryophyllus
Source: CarnationCyc enzyme list, placed on PMN pathways by enzyme name (computationally predicted pathway/genome database)

Reactions in order:
1. ATP + L-methionine + H2O => S-adenosyl-L-methionine + phosphate + diphosphate (EC 2.5.1.6; S-ADENMETSYN-RXN)
   enzyme: methionine adenosyltransferase, encoded by DCA1816, DCA1817, DCA21827
2. S-adenosyl-L-methionine + a demethylated methyl acceptor => S-adenosyl-L-homocysteine + a methylated methyl acceptor + H+ (EC 2.1.1; RXN-7605)
   no enzyme is linked to this step in the database
3. S-adenosyl-L-homocysteine + H2O => L-homocysteine + adenosine (EC 3.3.1.1; ADENOSYLHOMOCYSTEINASE-RXN)
   enzyme: adenosylhomocysteinase, encoded by DCA19763, DCA55473, DCA20659, DCA41152, DCA41893

Genes (8): DCA1816, DCA1817, DCA21827, DCA19763, DCA55473, DCA20659, DCA41152, DCA41893

Identifier: METHIONINE-DEG1-PWY
Pathway class: L-methionine Degradation
Evidence in the reference record: computational

Summary (from the reference record of this pathway):
In the degradation pathway shown here, L-methionine is first metabolized toS-adenosyl-L-methionine (SAM), a compound that mediates most biological methylations. In the second reaction, the S-methyl group is transferred to other acceptors in a transmethylation step. The product, S-adenosyl-L-homocysteine, is then hydrolyzed to L-homocysteine and adenosine. L-homocysteine is a branch point. In rats and humans approximately half of the homocysteine formed is remethylated back to methionine via two salvage pathways, one involving methionine synthase (EC 2.1.1.13), and the other involving betaine-homocysteine S-methyltransferase (EC 2.1.1.5) (see methionine salvage II (mammalia)). The remainder of the homocysteine is degraded further. The first step is the condensation with serine to form L-cystathionine. cystathionine γ-lyase catalyzes cleavage of the C-γ-S bond of L-cystathionine, yielding L-cysteine, 2-oxobutanoate and ammonia in a transsulfuration reaction (see cysteine biosynthesis/homocysteine degradation) [PMID 3309559, 15539209].
